MapMan bin: Solute transport > carrier-mediated transport > APC superfamily > borate transporter (BOR)
Species: Eragrostis curvula
Database: MapMan bin assignment (PLAZA 5.0)
Identifier: 24.2.3.6
Parent bin: Solute transport > carrier-mediated transport > APC superfamily

Genes assigned to this bin (5):
EJB05_01053, EJB05_31197, EJB05_31223, EJB05_33264, EJB05_50111
